UDP-L-arabinose biosynthesis and transport

Organism: Pisum sativum
Source: Plant Reactome R-PSA-1119574; GO: UDP-L-arabinose biosynthetic process (GO:0033358)

Inferred computationally, by protein orthology, from the curated rice pathway; names of forms and residue numbers follow that pathway's proteins.

Part of: Carbohydrate metabolism

Steps, following the curated links (steps without a link are placed after those that make their inputs):

(1) UDP-glucose + 2 NAD+ + H2O -->UDP-glucuronate + 2 NADH + 2 H+
Reaction: UDP-Glc + 2 NAD+ + H2O => UDP-GlcA + 2 H+ + 2 NADH
Compartment: cytosol
Catalyst: Homologues of UGD1, UDP-glucose 6-dehydrogenase activity (EC 1.1.1.22)
Where:
  UDP-Glc = UDP-alpha-D-glucose(2-)
  UDP-GlcA = UDP-alpha-D-glucuronate(3-)
  Homologues of UGD1 = any of Psat2g129040, Psat4g048280, Psat0s2402g0080

(2) Transport of UDP-glucuronate from cyt to golgi lumen
Reaction: UDP-GlcA [cytosol] => UDP-GlcA [Golgi lumen]
Catalyst: Homologues of UUAT1 [Golgi membrane], UDP-glucuronate transmembrane transporter activity
Where:
  Homologues of UUAT1 = any of Psat7g242920, Psat5g127560, Psat2g036080, Psat5g162760

(3) UDP-D-glucuronate + H+ -->UDP-D-xylose + CO2
Reaction: H+ + UDP-GlcA => UDP-Xyl + CO2
Compartment: Golgi lumen
Catalyst: Psat0ss7220g0080, UDP-D-apiose synthase activity
Where:
  UDP-Xyl = UDP-alpha-D-xylose(2-)

(4) L-arabinose-->beta-L-arabinose 1-phosphate
Reaction: L-arabinose + ATP => beta-L-arabinose 1-phosphate + ADP
Compartment: cytosol
Catalyst: Psat0s2005g0040, L-arabinokinase activity (EC 2.7.1.46)
Where:
  L-arabinose = L-arabinopyranose
Followed by: step 5

(5) beta-L-arabinose 1-phosphate+UTP->UDP-L-arabinose+diphosphate
Reaction: UTP + beta-L-arabinose 1-phosphate + H+ => PPi + UDP-beta-L-arabinopyranose
Compartment: cytosol
Catalyst: Psat5g084360, L-arabinokinase activity (EC 2.7.1.46)

(6) UDP-arabinofuranose->UDP-L-arabinose
Reaction: UDP-beta-L-arabinofuranose => UDP-beta-L-arabinopyranose
Compartment: cytosol
Catalyst: UAM [Golgi membrane], UDP-arabinopyranose mutase activity (EC 5.4.99.30)
Where:
  UAM = complex of Homologues of UAM1/RGP1, Psat3g104320, Ghost homologue of UAM3/RGP3
  Homologues of UAM1/RGP1 = any of Psat3g204280, Psat1g066080

(7) UDP-L-arabinopyranose->UDP-Xyl
Reaction: UDP-beta-L-arabinopyranose => UDP-Xyl
Compartment: Golgi lumen
Catalyst: Homologues of UEL-1 [Golgi membrane], UDP-arabinose 4-epimerase activity (EC 5.1.3.5)
Where:
  Homologues of UEL-1 = any of Psat7g061040, Psat1g164120

(8) UDP-Xyl->UDP-L-arabinopyranose
Reaction: UDP-Xyl => UDP-beta-L-arabinopyranose
Compartment: Golgi lumen

(9) UDP-L-arabinose--->UDP-arabinofuranose
Reaction: UDP-beta-L-arabinopyranose => UDP-beta-L-arabinofuranose
Compartment: cytosol

(10) transport of UDP-AraF from cyt to Golgi
Reaction: UDP-beta-L-arabinofuranose [cytosol] => UDP-beta-L-arabinofuranose [Golgi lumen]
Catalyst: Homologues of UAfT-1 [Golgi membrane], arabinose transmembrane transporter activity
Where:
  Homologues of UAfT-1 = any of Psat4g039640, Psat5g031240, Psat1g027200

Members (18): Psat0s2005g0040, Psat0s2402g0080, Psat0ss7220g0080, Psat1g027200, Psat1g066080, Psat1g164120, Psat2g036080, Psat2g129040, Psat3g104320, Psat3g204280, Psat4g039640, Psat4g048280, Psat5g031240, Psat5g084360, Psat5g127560, Psat5g162760, Psat7g061040, Psat7g242920